MapMan bin: Nutrient uptake > metal homeostasis > iron > chelation-based strategy uptake > ferric cation-chelator transporter (YSL)
Species: Punica granatum
Database: MapMan bin assignment (PLAZA 5.0)
Identifier: 25.4.2.2.2
Parent bin: Nutrient uptake > metal homeostasis > iron > chelation-based strategy uptake

Genes assigned to this bin (8):
- PGR142G0589
- PGR142G0577
- PGR044G0268
- PGR004G0935
- PGR004G1234
- PGR142G2353
- PGR031G3341
- PGR083G2754
